Proteasome - Egibacter rhizosphaerae
KEGG pathway erz03050
Organism: Egibacter rhizosphaerae (Prokaryotes > Bacteria > Actinomycetota > Egibacter)
The steps and any description are KEGG's general ones. This genome's genes are matched to them by orthology.
Class: Genetic Information Processing > Folding, sorting and degradation

[Genes]
arc (ER308_20610): proteasome ATPase [K13527]
prcA (ER308_20570): proteasome subunit alpha [K03432; EC 3.4.25.1]
prcB (ER308_20575): proteasome subunit beta [K03433; EC 3.4.25.1]
